EMBL GEMs Paenibacillus swuensis DY6: Alanine and Aspartate Metabolism
Organism: Paenibacillus swuensis DY6
5 reactions and 12 genes.
The model file names no subsystems; reactions are grouped by the subsystem or pathway that their identifiers have in BiGG, VMH, KEGG or MetaCyc, so a group may be only a fragment of its pathway.

1. Alanine racemase (ALAR), EC 5.1.1.1
   L-Alanine <=> D-Alanine  (cytosol)
   Genes: WP_068607203.1

2. L-alanine transaminase (ALATA_L), EC 2.6.1.2
   2-Oxoglutarate + L-Alanine <=> L-Glutamate + Pyruvate  (cytosol)
   Genes: WP_068610653.1

3. Aspartate transaminase (ASPTA), EC 2.6.1.1
   2-Oxoglutarate + L-Aspartate <=> L-Glutamate + Oxaloacetate  (cytosol)
   Genes: WP_068605575.1 or WP_068605579.1 or WP_068605862.1 or WP_068610541.1 or WP_082882697.1 or WP_082882738.1

4. Asparagine synthase (glutamine-hydrolysing) (ASNS1), EC 6.3.5.4
   L-Aspartate + ATP + L-Glutamine + H2O => AMP + L-Asparagine + L-Glutamate + H+ + Diphosphate  (cytosol)
   Genes: WP_068607360.1 or WP_068609827.1 or WP_082882221.1

5. L-aspartase (ASPT), EC 4.3.1.1
   L-Aspartate => Fumarate + Ammonium  (cytosol)
   Genes: WP_068604547.1